Organism: Olea europaea
Source: MapMan bin assignment (PLAZA 5.0)

Genes assigned to this bin (3):
- Oeu045617.1
- Oeu053870.2
- Oeu053885.1

MapMan bin: Protein translocation > chloroplast > outer envelope TOC translocation system > translocation channel (Toc75-III)
Identifier: 23.1.2.1
Parent bin: Protein translocation > chloroplast > outer envelope TOC translocation system
